A KEGG organism pathway
Organism: Novipirellula sp. SH528 (Prokaryotes > Bacteria > Planctomycetota > Novipirellula)
Genes are placed on KEGG's reference pathway by orthology. The organism may not use every step.
Only part of this genome's gene assignments is listed here.

[Reactions]
GTP => 2,5-Diamino-6-(5-phospho-D-ribosylamino)pyrimidin-4(3H)-one. GTP + 4 H2O <=> Formate + 2,5-Diamino-6-(5-phospho-D-ribosylamino)pyrimidin-4(3H)-one + 2 Orthophosphate (R00425, EC 3.5.4.25). Catalysed by 3,4-dihydroxy 2-butanone 4-phosphate synthase / GTP cyclohydrolase II: ribA (SH528x_001164).
D-Ribulose 5-phosphate => L-3,4-Dihydroxybutan-2-one 4-phosphate. D-Ribulose 5-phosphate <=> L-3,4-Dihydroxybutan-2-one 4-phosphate + Formate (R07281, EC 4.1.99.12). Catalysed by 3,4-dihydroxy 2-butanone 4-phosphate synthase / GTP cyclohydrolase II: ribA.

Name of this pathway: Riboflavin metabolism - Novipirellula sp. SH528
KEGG pathway novi00740
Class: Metabolism > Metabolism of cofactors and vitamins
